EMBL GEMs Salinivibrio costicola subsp costicola ATCC 33508 LMG 11651: Murein Recycling
Organism: Salinivibrio costicola subsp costicola ATCC 33508 LMG 11651
27 reactions and 16 genes.
The model file names no subsystems; reactions are grouped by the subsystem or pathway that their identifiers have in BiGG, VMH, KEGG or MetaCyc, so a group may be only a fragment of its pathway.

reaction | equation | compartment | EC | gene rule | PMID
MDDEP2pp: Murein D,D-endopeptidase (murein3px4p) (periplasm) | H2O + Two disacharide linked murein units, tripeptide crosslinked tetrapeptide (A2pm->D-ala) (middle of chain) => Two linked disacharide tetrapeptide and tripeptide murein units (uncrosslinked, middle of chain) | periplasm | - | WP_021023294.1 | -
MLTGY2pp: Murein lytic transglycosylase (murein4p3p) (periplasm) | Two linked disacharide tetrapeptide and tripeptide murein units (uncrosslinked, middle of chain) => N-Acetyl-D-glucosamine(anhydrous)N-Acetylmuramyl-tripeptide + N-Acetyl-D-glucosamine(anhydrous)N-Acetylmuramyl-tetrapeptide | periplasm | - | WP_021022433.1 or WP_021023012.1 or WP_025744325.1 or WP_025744413.1 or WP_025744511.1 or WP_051503297.1 | -
AGM3PApp: N-Acetyl-D-glucosamine(anhydrous)N-Acetylmuramyl-tripeptide amidase (periplasm) | N-Acetyl-D-glucosamine(anhydrous)N-Acetylmuramyl-tripeptide + H2O => L-alanine-D-glutamate-meso-2,6-diaminoheptanedioate + N-Acetyl-D-glucosamine(anhydrous)N-Acetylmuramic acid | periplasm | - | WP_021023476.1 | -
AGMt2pp: GlcNAc-anhMurNAc transport in via proton symport (periplasm) | N-Acetyl-D-glucosamine(anhydrous)N-Acetylmuramic acid [periplasm] + H+ [periplasm] => N-Acetyl-D-glucosamine(anhydrous)N-Acetylmuramic acid [cytosol] + H+ [cytosol] | several | - | WP_021024146.1 | -
AGMH: N-Acetyl-D-glucosamine(anhydrous)N-Acetylmuramyl beta -1,4-N-acetylglucosaminidase | N-Acetyl-D-glucosamine(anhydrous)N-Acetylmuramic acid + H2O => N-Acetyl-D-glucosamine + 1,6-anhydrous-N-Acetylmuramate | cytosol | - | WP_021023779.1 | -
ACGAMK: N-acetylglucosamine kinase | N-Acetyl-D-glucosamine + ATP => N-Acetyl-D-glucosamine 6-phosphate + ADP + H+ | cytosol | 2.7.1.59 | - | -
ANHMK: 1,6-anhydrous-N-Acetylmuramate kinase | 1,6-anhydrous-N-Acetylmuramate + ATP + H2O => N-acetylmuramate 6-phosphate + ADP + H+ | cytosol | - | - | -
AGM3Pt2pp: GlcNAc-anhMurNAc tripeptide transport in via proton symport (periplasm) | N-Acetyl-D-glucosamine(anhydrous)N-Acetylmuramyl-tripeptide [periplasm] + H+ [periplasm] => N-Acetyl-D-glucosamine(anhydrous)N-Acetylmuramyl-tripeptide [cytosol] + H+ [cytosol] | several | - | WP_021024146.1 | -
AGM3PA: N-Acetyl-D-glucosamine(anhydrous)N-Acetylmuramyl-tripeptide amidase | N-Acetyl-D-glucosamine(anhydrous)N-Acetylmuramyl-tripeptide + H2O => L-alanine-D-glutamate-meso-2,6-diaminoheptanedioate + N-Acetyl-D-glucosamine(anhydrous)N-Acetylmuramic acid | cytosol | - | WP_021022599.1 | -
UM3PL: UDP-N-acetylmuramate:L-alanyl-gamma-D-glutamyl-meso-diaminopimelate ligase | L-alanine-D-glutamate-meso-2,6-diaminoheptanedioate + ATP + UDP-N-acetylmuramate => ADP + H+ + Phosphate + UDP-N-acetylmuramoyl-L-alanyl-D-gamma-glutamyl-meso-2,6-diaminopimelate | cytosol | - | WP_021023339.1 | -
AGM3PH: N-Acetyl-D-glucosamine(anhydrous)N-Acetylmuramyl-tripeptide beta -1,4-N-acetylglucosaminidase | N-Acetyl-D-glucosamine(anhydrous)N-Acetylmuramyl-tripeptide + H2O => N-Acetyl-D-glucosamine + 1,6-anhydrous-N-Acetylmuramyl-tripeptide | cytosol | - | WP_021023779.1 | -
AM3PA: Anhydrous-N-Acetylmuramyl-tripeptide amidase | 1,6-anhydrous-N-Acetylmuramyl-tripeptide + H2O => L-alanine-D-glutamate-meso-2,6-diaminoheptanedioate + 1,6-anhydrous-N-Acetylmuramate | cytosol | - | WP_021022599.1 | -
AGM4PApp: N-Acetyl-D-glucosamine(anhydrous)N-Acetylmuramyl-tetrapeptide amidase (periplasm) | N-Acetyl-D-glucosamine(anhydrous)N-Acetylmuramyl-tetrapeptide + H2O => L-alanine-D-glutamate-meso-2,6-diaminoheptanedioate-D-alanine + N-Acetyl-D-glucosamine(anhydrous)N-Acetylmuramic acid | periplasm | - | WP_021023476.1 | -
4PEPTabcpp: Tetrapeptide (LalaDgluMdapDala) transport via ABC system (periplasm) | ATP [cytosol] + H2O [cytosol] + L-alanine-D-glutamate-meso-2,6-diaminoheptanedioate-D-alanine [periplasm] => L-alanine-D-glutamate-meso-2,6-diaminoheptanedioate-D-alanine [cytosol] + ADP [cytosol] + H+ [cytosol] + Phosphate [cytosol] | several | - | - | -
UM4PL: UDP-N-acetylmuramate:L-alanyl-gamma-D-glutamyl-meso-diaminopimelate-D-alanine ligase | L-alanine-D-glutamate-meso-2,6-diaminoheptanedioate-D-alanine + ATP + UDP-N-acetylmuramate => ADP + H+ + Phosphate + UDP-N-acetylmuramoyl-L-alanyl-D-gamma-glutamyl-meso-2,6-diaminopimelate-D-alanine | cytosol | - | WP_021023339.1 | -
UM4PCP: UDP-N-acetylmuramoyl-L-alanyl-D-gamma-glutamyl-meso-2,6-diaminopimelate-D-alanine L,D-carboxypeptidase | H2O + UDP-N-acetylmuramoyl-L-alanyl-D-gamma-glutamyl-meso-2,6-diaminopimelate-D-alanine => D-Alanine + UDP-N-acetylmuramoyl-L-alanyl-D-gamma-glutamyl-meso-2,6-diaminopimelate | cytosol | - | - | -
AGM4Pt2pp: GlcNAc-anhMurNAc tetrapeptide transport in via proton symport (periplasm) | N-Acetyl-D-glucosamine(anhydrous)N-Acetylmuramyl-tetrapeptide [periplasm] + H+ [periplasm] => N-Acetyl-D-glucosamine(anhydrous)N-Acetylmuramyl-tetrapeptide [cytosol] + H+ [cytosol] | several | - | WP_021024146.1 | -
AGM4PA: N-Acetyl-D-glucosamine(anhydrous)N-Acetylmuramyl-tetrapeptide amidase | N-Acetyl-D-glucosamine(anhydrous)N-Acetylmuramyl-tetrapeptide + H2O => L-alanine-D-glutamate-meso-2,6-diaminoheptanedioate-D-alanine + N-Acetyl-D-glucosamine(anhydrous)N-Acetylmuramic acid | cytosol | - | WP_021022599.1 | -
AGM4PH: N-Acetyl-D-glucosamine(anhydrous)N-Acetylmuramyl-tetrapeptide beta -1,4-N-acetylglucosaminidase | N-Acetyl-D-glucosamine(anhydrous)N-Acetylmuramyl-tetrapeptide + H2O => N-Acetyl-D-glucosamine + 1,6-anhydrous-N-Acetylmuramyl-tetrapeptide | cytosol | - | WP_021023779.1 | -
AM4PA: Anhydrous-N-Acetylmuramyl-tetrapeptide amidase | 1,6-anhydrous-N-Acetylmuramyl-tetrapeptide + H2O => L-alanine-D-glutamate-meso-2,6-diaminoheptanedioate-D-alanine + 1,6-anhydrous-N-Acetylmuramate | cytosol | - | WP_021022599.1 | -
MDDEP3pp: Murein D,D-endopeptidase (murein5px4p) (periplasm) | H2O + Two disacharide linked murein units, pentapeptide crosslinked tetrapeptide (A2pm->D-ala) (middle of chain) => Two linked disacharide pentapeptide and tetrapeptide murein units (uncrosslinked, middle of chain) | periplasm | - | WP_021023294.1 | -
MDDEP4pp: Murein D,D-endopeptidase (murein4px4px4p) (periplasm) | H2O + Three disacharide linked murein units (tetrapeptide crosslinked tetrapeptide (A2pm->D-ala) & tetrapeptide corsslinked tetrapeptide (A2pm->D-ala)) (middle of chain) => Three disacharide linked murein units (tetrapeptide crosslinked tetrapeptide (A2pm->D-ala), one uncrosslinked tetrapaptide) (middle of chain) | periplasm | - | WP_021023294.1 | -
MLTGY4pp: Murein lytic transglycosylase (murein4px4p4p) (periplasm) | Three disacharide linked murein units (tetrapeptide crosslinked tetrapeptide (A2pm->D-ala), one uncrosslinked tetrapaptide) (middle of chain) => N-Acetyl-D-glucosamine(anhydrous)N-Acetylmuramyl-tetrapeptide + Two disacharide linked murein units, tetrapeptide corsslinked tetrapeptide (A2pm->D-ala) (middle of chain) | periplasm | - | WP_021022433.1 or WP_021023012.1 or WP_025744325.1 or WP_025744413.1 or WP_025744511.1 or WP_051503297.1 | -
MDDEP1pp: Murein D,D-endopeptidase (murein4px4p) (periplasm) | H2O + Two disacharide linked murein units, tetrapeptide corsslinked tetrapeptide (A2pm->D-ala) (middle of chain) => Two linked disacharide tetrapeptide murein units (uncrosslinked, middle of chain) | periplasm | - | WP_021023294.1 | -
MLTGY1pp: Murein lytic transglycosylase (murein4p4p) (periplasm) | Two linked disacharide tetrapeptide murein units (uncrosslinked, middle of chain) => 2 N-Acetyl-D-glucosamine(anhydrous)N-Acetylmuramyl-tetrapeptide | periplasm | - | WP_021022433.1 or WP_021023012.1 or WP_025744325.1 or WP_025744413.1 or WP_025744511.1 or WP_051503297.1 | -
MLDEP2pp: Murein L,D-endopeptidase (murein5px3p) (periplasm) | H2O + Two disacharide linked murein units, pentapeptide corsslinked tripeptide (A2pm->A2pm) (middle of chain) => Two linked disacharide pentapeptide and tripeptide murein units (uncrosslinked, middle of chain) | periplasm | - | WP_021022290.1 or WP_021022448.1 or WP_025744221.1 or WP_025744466.1 | -
MLTGY3pp: Murein lytic transglycosylase (murein3p3p) (periplasm) | Two linked disacharide tripeptide murein units (uncrosslinked, middle of chain) => 2 N-Acetyl-D-glucosamine(anhydrous)N-Acetylmuramyl-tripeptide | periplasm | - | WP_021022433.1 or WP_021023012.1 or WP_025744325.1 or WP_025744413.1 or WP_025744511.1 or WP_051503297.1 | -